# Porphyrin metabolism - Schistocerca gregaria (desert locust)
KEGG pathway sgre00860
Organism: Schistocerca gregaria (desert locust) (Eukaryotes > Animals > Insects > other Insecta)
Genes are placed on KEGG's reference pathway by orthology. The organism may not use every step.
Class: Metabolism > Metabolism of cofactors and vitamins

Heme biosynthesis, animals and fungi, glycine => heme (module M00868, complete in this genome)
1. Glycine => 5-Aminolevulinate. Succinyl-CoA + Glycine <=> 5-Aminolevulinate + CoA + CO2 (R00830, EC 2.3.1.37). Catalysed by 5-aminolevulinate synthase: Alas (126297581).
2. 5-Aminolevulinate => Porphobilinogen. 2 5-Aminolevulinate <=> Porphobilinogen + 2 H2O (R00036, EC 4.2.1.24). Catalysed by porphobilinogen synthase: 126298799.
3. Porphobilinogen => Hydroxymethylbilane. 4 Porphobilinogen + H2O <=> Hydroxymethylbilane + 4 Ammonia (R00084, EC 2.5.1.61). Catalysed by hydroxymethylbilane synthase: l(3)02640 (126334891).
4. Hydroxymethylbilane => Uroporphyrinogen III. Hydroxymethylbilane <=> Uroporphyrinogen III + H2O (R03165, EC 4.2.1.75). Catalysed by uroporphyrinogen-III synthase: 126356229.
5. Uroporphyrinogen III => Coproporphyrinogen III. Uroporphyrinogen III <=> Coproporphyrinogen III + 4 CO2 (R03197, EC 4.1.1.37). Catalysed by uroporphyrinogen decarboxylase: Urod (126298681).
6. Coproporphyrinogen III => Protoporphyrinogen IX. Coproporphyrinogen III + Oxygen <=> Protoporphyrinogen IX + 2 CO2 + 2 H2O (R03220, EC 1.3.3.3). Catalysed by coproporphyrinogen III oxidase: Coprox (126299602).
7. Protoporphyrinogen IX => Protoporphyrin. Protoporphyrinogen IX + 3 Oxygen <=> Protoporphyrin + 3 Hydrogen peroxide (R03222, EC 1.3.3.4). Catalysed by protoporphyrinogen/coproporphyrinogen III oxidase: Ppox (126283278).
8. Protoporphyrin => Heme. Protoporphyrin + Fe2+ <=> Heme + 2 H+ (R00310, EC 4.98.1.1). Catalysed by protoporphyrin/coproporphyrin ferrochelatase: FeCH (126266624).

Heme biosynthesis, bacteria, glutamyl-tRNA => coproporphyrin III => heme (module M00926, partly present)
1. L-Glutamyl-tRNA(Glu) => (S)-4-Amino-5-oxopentanoate. Reaction R04109. No gene is listed for this step.
2. (S)-4-Amino-5-oxopentanoate => 5-Aminolevulinate. Reaction R02272. No gene is listed for this step.
3. 5-Aminolevulinate => Porphobilinogen. Reaction R00036 (126298799), as in step 2 of module M00868.
4. Porphobilinogen => Hydroxymethylbilane. Reaction R00084 (l(3)02640), as in step 3 of module M00868.
5. Hydroxymethylbilane => Uroporphyrinogen III. Reaction R03165 (126356229), as in step 4 of module M00868.
6. Uroporphyrinogen III => Coproporphyrinogen III. Reaction R03197 (Urod), as in step 5 of module M00868.
7. Coproporphyrinogen III => Coproporphyrin III. Coproporphyrinogen III + 3 Oxygen <=> Coproporphyrin III + 3 Hydrogen peroxide (R04178, EC 1.3.3.15). Catalysed by protoporphyrinogen/coproporphyrinogen III oxidase: Ppox.
8. Coproporphyrin III => Fe-coproporphyrin III. Fe-coproporphyrin III + 2 H+ <=> Coproporphyrin III + Fe2+ (R11329, EC 4.99.1.9). Catalysed by protoporphyrin/coproporphyrin ferrochelatase: FeCH.
9. Fe-coproporphyrin III => Heme. Reaction R11522. No gene is listed for this step.

Further reactions
* L-Glutamate => L-Glutamyl-tRNA(Glu). tRNA(Glu) + L-Glutamate + ATP <=> L-Glutamyl-tRNA(Glu) + Diphosphate + AMP (R05578, EC 6.1.1.17). Catalysed by glutamyl-tRNA synthetase: 126326029, GluRS-m (126335341); bifunctional glutamyl/prolyl-tRNA synthetase: GluProRS (126347959).
* Cob(II)yrinate a,c diamide => Adenosyl cobyrinate a,c diamide. 2 ATP + 2 Cob(II)yrinate a,c diamide + [Reduced NADPH---hemoprotein reductase] <=> 2 Triphosphate + 2 Adenosyl cobyrinate a,c diamide + [Oxidized NADPH---hemoprotein reductase] (R12184, EC 2.5.1.17). Catalysed by cob(I)alamin adenosyltransferase: 126349650.
* Cob(I)yrinate a,c diamide => Adenosyl cobyrinate a,c diamide. Cob(I)yrinate a,c diamide + ATP <=> Adenosyl cobyrinate a,c diamide + Triphosphate (R05220, EC 2.5.1.17). Catalysed by cob(I)alamin adenosyltransferase: 126349650.
* Uroporphyrinogen I => Coproporphyrinogen I. Uroporphyrinogen I <=> Coproporphyrinogen I + 4 CO2 (R04972, EC 4.1.1.37). Catalysed by uroporphyrinogen decarboxylase: Urod.
* Fe2+ => Fe3+. Oxygen + 4 Fe2+ + 4 H+ <=> 4 Fe3+ + 2 H2O (R00078, EC 1.16.3.1). Catalysed by ferritin heavy chain: Fer1HCH (126273526), 126354576; frataxin: 126356679.
* Biliverdin => Bilirubin. Bilirubin + NAD+ <=> Biliverdin + NADH + H+ (R02391, EC 1.3.1.24). Catalysed by biliverdin reductase / flavin reductase: 126359882.
* Bilirubin => Bilirubin beta-diglucuronide. 2 UDP-glucuronate + Bilirubin <=> 2 UDP + Bilirubin beta-diglucuronide (R02389, EC 2.4.1.17). Catalysed by glucuronosyltransferase: 126281744, 126284862, 126354280.
* Bilirubin beta-diglucuronide => D-Urobilinogen. Bilirubin beta-diglucuronide + 2 H2O + 3 Reduced acceptor <=> D-Urobilinogen + 2 D-Glucuronate + 3 Acceptor (R04979, EC 3.2.1.31). Catalysed by beta-glucuronidase: 126271602, 126272386, 126272404, 126272412, 126272419.
* Biliverdin => Bilirubin. Bilirubin + NADP+ <=> Biliverdin + NADPH + H+ (R02393, EC 1.3.1.24). Catalysed by biliverdin reductase / flavin reductase: 126359882.
* Heme => Cytochrome c. Cytochrome c <=> Apocytochrome c + Heme (R02480, EC 4.4.1.17). Catalysed by cytochrome c heme-lyase: 126281391, 126325924, 126353502.
* Heme => Heme O. Heme + H2O + trans,trans-Farnesyl diphosphate <=> Heme O + Diphosphate (R07411, EC 2.5.1.141). Catalysed by heme o synthase: 126283383.
* Heme O => Heme A. Heme O + H2O + 2 Acceptor <=> Heme A + 2 Reduced acceptor (R07412, EC 1.17.99.9). Catalysed by heme a synthase: 126332104.
* Cob(I)alamin => Cobamide coenzyme. ATP + Cob(I)alamin <=> Triphosphate + Cobamide coenzyme (R01492, EC 2.5.1.17). Catalysed by cob(I)alamin adenosyltransferase: 126349650.
* Cobinamide => Adenosyl cobinamide. ATP + Cobinamide <=> Triphosphate + Adenosyl cobinamide (R07268, EC 2.5.1.17). Catalysed by cob(I)alamin adenosyltransferase: 126349650.

Modules complete in this genome
* Heme biosynthesis, animals and fungi, glycine => heme (M00868)
